Purine metabolism - Deinococcus radiodurans
KEGG pathway dra00230
Organism: Deinococcus radiodurans (Prokaryotes > Bacteria > Deinococcota > Deinococcus)
The steps and any description are KEGG's general ones. This genome's genes are matched to them by orthology.
Class: Metabolism > Nucleotide metabolism

## De novo purine biosynthesis, PRPP + glutamine => IMP (module M00048, complete in this genome)
(1) 5-Phospho-alpha-D-ribose 1-diphosphate + L-Glutamine => 5-Phosphoribosylamine. 5-Phosphoribosylamine + Diphosphate + L-Glutamate <=> L-Glutamine + 5-Phospho-alpha-D-ribose 1-diphosphate + H2O (R01072, EC 2.4.2.14). Catalysed by amidophosphoribosyltransferase: DR_0220.
(2) 5-Phosphoribosylamine => 5'-Phosphoribosylglycinamide. ATP + 5-Phosphoribosylamine + Glycine <=> ADP + Orthophosphate + 5'-Phosphoribosylglycinamide (R04144, EC 6.3.4.13). Catalysed by phosphoribosylamine---glycine ligase: DR_1431.
(3) 5'-Phosphoribosylglycinamide => 5'-Phosphoribosyl-N-formylglycinamide. 10-Formyltetrahydrofolate + 5'-Phosphoribosylglycinamide <=> Tetrahydrofolate + 5'-Phosphoribosyl-N-formylglycinamide (R04325, EC 2.1.2.2). Catalysed by phosphoribosylglycinamide formyltransferase 1: DR_2026.
(4) 5'-Phosphoribosyl-N-formylglycinamide => 2-(Formamido)-N1-(5'-phosphoribosyl)acetamidine. ATP + 5'-Phosphoribosyl-N-formylglycinamide + L-Glutamine + H2O <=> ADP + Orthophosphate + 2-(Formamido)-N1-(5'-phosphoribosyl)acetamidine + L-Glutamate (R04463, EC 6.3.5.3). Catalysed by phosphoribosylformylglycinamidine synthase subunit PurS: DR_0224; phosphoribosylformylglycinamidine synthase subunit PurQ / glutaminase: DR_0223; phosphoribosylformylglycinamidine synthase subunit PurL: DR_0222.
(5) 2-(Formamido)-N1-(5'-phosphoribosyl)acetamidine => Aminoimidazole ribotide. ATP + 2-(Formamido)-N1-(5'-phosphoribosyl)acetamidine <=> ADP + Orthophosphate + Aminoimidazole ribotide (R04208, EC 6.3.3.1). Catalysed by phosphoribosylformylglycinamidine cyclo-ligase: DR_1394.
(6) Aminoimidazole ribotide => 5-Carboxyamino-1-(5-phospho-D-ribosyl)imidazole. ATP + Aminoimidazole ribotide + HCO3- <=> ADP + Orthophosphate + 5-Carboxyamino-1-(5-phospho-D-ribosyl)imidazole (R07404, EC 6.3.4.18). Catalysed by 5-(carboxyamino)imidazole ribonucleotide synthase: DR_0024.
(7) 5-Carboxyamino-1-(5-phospho-D-ribosyl)imidazole <=> 1-(5-Phospho-D-ribosyl)-5-amino-4-imidazolecarboxylate (R07405, EC 5.4.99.18). Catalysed by 5-(carboxyamino)imidazole ribonucleotide mutase: DR_0023.
(8) 1-(5-Phospho-D-ribosyl)-5-amino-4-imidazolecarboxylate <=> 1-(5'-Phosphoribosyl)-5-amino-4-(N-succinocarboxamide)-imidazole. ATP + 1-(5-Phospho-D-ribosyl)-5-amino-4-imidazolecarboxylate + L-Aspartate <=> ADP + Orthophosphate + 1-(5'-Phosphoribosyl)-5-amino-4-(N-succinocarboxamide)-imidazole (R04591, EC 6.3.2.6). Catalysed by phosphoribosylaminoimidazole-succinocarboxamide synthase: DR_0226.
(9) 1-(5'-Phosphoribosyl)-5-amino-4-(N-succinocarboxamide)-imidazole <=> 1-(5'-Phosphoribosyl)-5-amino-4-imidazolecarboxamide. 1-(5'-Phosphoribosyl)-5-amino-4-(N-succinocarboxamide)-imidazole <=> Fumarate + 1-(5'-Phosphoribosyl)-5-amino-4-imidazolecarboxamide (R04559, EC 4.3.2.2). Catalysed by adenylosuccinate lyase: DR_2178.
(10) 1-(5'-Phosphoribosyl)-5-amino-4-imidazolecarboxamide => 1-(5'-Phosphoribosyl)-5-formamido-4-imidazolecarboxamide. 10-Formyltetrahydrofolate + 1-(5'-Phosphoribosyl)-5-amino-4-imidazolecarboxamide <=> Tetrahydrofolate + 1-(5'-Phosphoribosyl)-5-formamido-4-imidazolecarboxamide (R04560, EC 2.1.2.3). Catalysed by phosphoribosylaminoimidazolecarboxamide formyltransferase / IMP cyclohydrolase: purH (DR_0868).
(11) 1-(5'-Phosphoribosyl)-5-formamido-4-imidazolecarboxamide <=> IMP. IMP + H2O <=> 1-(5'-Phosphoribosyl)-5-formamido-4-imidazolecarboxamide (R01127, EC 3.5.4.10). Catalysed by phosphoribosylaminoimidazolecarboxamide formyltransferase / IMP cyclohydrolase: purH.

## Adenine ribonucleotide degradation, AMP => Urate (module M00958, complete in this genome)
(1) AMP => IMP. Reaction R00181. No gene is listed for this step.
(2) IMP => Inosine. IMP + H2O <=> Inosine + Orthophosphate (R01126, EC 3.1.3.5). Catalysed by 5'-nucleotidase: DR_0505; 5'/3'-nucleotidase: surE (DR_2397); 5'-nucleotidase / UDP-sugar diphosphatase: DR_A0018.
(3) From the substrate of step 1: AMP => Adenosine. AMP + H2O <=> Adenosine + Orthophosphate (R00183, EC 3.1.3.5). Catalysed by 5'-nucleotidase: DR_0505; 5'/3'-nucleotidase: surE; 5'-nucleotidase / UDP-sugar diphosphatase: DR_A0018.
(4) Adenosine => Inosine. Adenosine + H2O <=> Inosine + Ammonia (R01560, EC 3.5.4.4). Catalysed by purine-nucleoside/S-methyl-5'-thioadenosine phosphorylase / adenosine deaminase: DR_1966.
(5) Inosine <=> Hypoxanthine. Inosine + Orthophosphate <=> Hypoxanthine + alpha-D-Ribose 1-phosphate (R01863, EC 2.4.2.1). Catalysed by purine-nucleoside phosphorylase: deoD (DR_2166); purine-nucleoside/S-methyl-5'-thioadenosine phosphorylase / adenosine deaminase: DR_1966.
(6) Hypoxanthine => Xanthine. Hypoxanthine + NAD+ + H2O <=> Xanthine + NADH + H+ (R01768, EC 1.17.1.4). Catalysed by xanthine dehydrogenase YagR molybdenum-binding subunit: DR_A0237, DR_A0231; xanthine dehydrogenase YagS FAD-binding subunit: DR_A0232, DR_A0236; xanthine dehydrogenase small subunit: DR_A0177; xanthine dehydrogenase large subunit: DR_A0178; xanthine dehydrogenase YagT iron-sulfur-binding subunit: DR_A0235, DR_A0233.
(7) Xanthine => Urate. Xanthine + NAD+ + H2O <=> Urate + NADH + H+ (R02103, EC 1.17.1.4). Catalysed by xanthine dehydrogenase YagR molybdenum-binding subunit: DR_A0237, DR_A0231; xanthine dehydrogenase YagS FAD-binding subunit: DR_A0232, DR_A0236; xanthine dehydrogenase small subunit: DR_A0177; xanthine dehydrogenase large subunit: DR_A0178; xanthine dehydrogenase YagT iron-sulfur-binding subunit: DR_A0235, DR_A0233.

## Guanine ribonucleotide biosynthesis, IMP => GDP,GTP (module M00050, complete in this genome)
(1) IMP => Xanthosine 5'-phosphate. IMP + NAD+ + H2O <=> Xanthosine 5'-phosphate + NADH + H+ (R01130, EC 1.1.1.205). Catalysed by IMP dehydrogenase: DR_1878.
(2) Xanthosine 5'-phosphate => GMP. ATP + Xanthosine 5'-phosphate + Ammonia <=> AMP + Diphosphate + GMP (R01230, EC 6.3.5.2). Catalysed by GMP synthase (glutamine-hydrolysing): guaA (DR_1874). Alternatively: ATP + Xanthosine 5'-phosphate + L-Glutamine + H2O <=> AMP + Diphosphate + GMP + L-Glutamate (R01231, EC 6.3.5.2). Catalysed by GMP synthase (glutamine-hydrolysing): guaA.
(3) GMP <=> GDP. ATP + GMP <=> ADP + GDP (R00332, EC 2.7.4.8). Catalysed by guanylate kinase: gmk (DR_2289).
(4) GDP <=> GTP. ATP + GDP <=> ADP + GTP (R00330, EC 2.7.4.6). Catalysed by nucleoside-diphosphate kinase: ndk (DR_2499).

## Adenine ribonucleotide biosynthesis, IMP => ADP,ATP (module M00049, complete in this genome)
(1) IMP => N6-(1,2-Dicarboxyethyl)-AMP. GTP + IMP + L-Aspartate <=> GDP + Orthophosphate + N6-(1,2-Dicarboxyethyl)-AMP (R01135, EC 6.3.4.4). Catalysed by adenylosuccinate synthase: DR_0035.
(2) N6-(1,2-Dicarboxyethyl)-AMP => AMP. N6-(1,2-Dicarboxyethyl)-AMP <=> Fumarate + AMP (R01083, EC 4.3.2.2). Catalysed by adenylosuccinate lyase: DR_2178.
(3) AMP <=> ADP. ATP + AMP <=> 2 ADP (R00127, EC 2.7.4.3). Catalysed by adenylate kinase: DR_2117.
(4) ADP <=> ATP. ATP + NDP <=> ADP + Nucleoside triphosphate (R00331, EC 2.7.4.6). Catalysed by nucleoside-diphosphate kinase: ndk.

## Deoxyribonucleotide biosynthesis, ADP/GDP/CDP/UDP => dATP/dGTP/dCTP/dUTP (module M00053, complete in this genome)
(1) ADP => dADP. dADP + Thioredoxin disulfide + H2O <=> Thioredoxin + ADP (R02017, EC 1.17.4.1). Catalysed by ribonucleoside-diphosphate reductase alpha chain: DR_B0108, DR_2374; ribonucleoside-diphosphate reductase beta chain: nrdF (DR_B0109).
(2) dADP <=> dATP. ATP + dADP <=> ADP + dATP (R01137, EC 2.7.4.6). Catalysed by nucleoside-diphosphate kinase: ndk.
(3) New starting compound: GDP => dGDP. dGDP + Thioredoxin disulfide + H2O <=> GDP + Thioredoxin (R02019, EC 1.17.4.1). Catalysed by ribonucleoside-diphosphate reductase alpha chain: DR_B0108, DR_2374; ribonucleoside-diphosphate reductase beta chain: nrdF.
(4) dGDP <=> dGTP. ATP + dGDP <=> ADP + dGTP (R01857, EC 2.7.4.6). Catalysed by nucleoside-diphosphate kinase: ndk.
(5) New starting compound: CDP => dCDP. dCDP + Thioredoxin disulfide + H2O <=> Thioredoxin + CDP (R02024, EC 1.17.4.1). Catalysed by ribonucleoside-diphosphate reductase alpha chain: DR_B0108, DR_2374; ribonucleoside-diphosphate reductase beta chain: nrdF.
(6) dCDP => dCTP. ATP + dCDP <=> ADP + dCTP (R02326, EC 2.7.4.6). Catalysed by nucleoside-diphosphate kinase: ndk.
(7) New starting compound: UDP => dUDP. dUDP + Thioredoxin disulfide + H2O <=> Thioredoxin + UDP (R02018, EC 1.17.4.1). Catalysed by ribonucleoside-diphosphate reductase alpha chain: DR_B0108, DR_2374; ribonucleoside-diphosphate reductase beta chain: nrdF.
(8) dUDP => dUTP. ATP + dUDP <=> ADP + dUTP (R02331, EC 2.7.4.6). Catalysed by nucleoside-diphosphate kinase: ndk.

## Guanine ribonucleotide degradation, GMP => Urate (module M00959, complete in this genome)
(1) GMP => Guanosine. GMP + H2O <=> Guanosine + Orthophosphate (R01227, EC 3.1.3.5). Catalysed by 5'-nucleotidase: DR_0505; 5'/3'-nucleotidase: surE; 5'-nucleotidase / UDP-sugar diphosphatase: DR_A0018.
(2) Guanosine <=> Guanine. Guanosine + Orthophosphate <=> Guanine + alpha-D-Ribose 1-phosphate (R02147, EC 2.4.2.1). Catalysed by purine-nucleoside phosphorylase: deoD; purine-nucleoside/S-methyl-5'-thioadenosine phosphorylase / adenosine deaminase: DR_1966.
(3) Guanine => Xanthine. Guanine + H2O <=> Xanthine + Ammonia (R01676, EC 3.5.4.3). Catalysed by guanine deaminase: DR_A0180.
(4) Xanthine => Urate. Reaction R02103 (DR_A0237, DR_A0231, DR_A0232, DR_A0236, DR_A0177, DR_A0178, DR_A0235, DR_A0233), as in step 7 of module M00958.

## Purine degradation, xanthine => urea (module M00546, partly present)
(1) Xanthine => Urate. Reaction R02103 (DR_A0237, DR_A0231, DR_A0232, DR_A0236, DR_A0177, DR_A0178, DR_A0235, DR_A0233), as in step 7 of module M00958.
(2) Urate => 5-Hydroxyisourate. Urate + Oxygen + H2O <=> 5-Hydroxyisourate + Hydrogen peroxide (R02106, EC 1.7.3.3). Catalysed by urate oxidase: DR_1160.
(3) 5-Hydroxyisourate => 5-Hydroxy-2-oxo-4-ureido-2,5-dihydro-1H-imidazole-5-carboxylate. 5-Hydroxyisourate + H2O <=> 5-Hydroxy-2-oxo-4-ureido-2,5-dihydro-1H-imidazole-5-carboxylate (R06601, EC 3.5.2.17). Catalysed by 5-hydroxyisourate hydrolase: DR_1161.
(4) 5-Hydroxy-2-oxo-4-ureido-2,5-dihydro-1H-imidazole-5-carboxylate => (S)-Allantoin. 5-Hydroxy-2-oxo-4-ureido-2,5-dihydro-1H-imidazole-5-carboxylate <=> (S)-Allantoin + CO2 (R06604, EC 4.1.1.97). Catalysed by 2-oxo-4-hydroxy-4-carboxy-5-ureidoimidazoline decarboxylase: DR_1158.
(5) (S)-Allantoin <=> Allantoate. (S)-Allantoin + H2O <=> Allantoate (R02425, EC 3.5.2.5). Catalysed by allantoinase: DR_1153.
(6) Allantoate <=> Urea. Reaction R02422. No gene is listed for this step.

## Further reactions
  D-Ribose 5-phosphate => 5-Phospho-alpha-D-ribose 1-diphosphate. ATP + D-Ribose 5-phosphate <=> AMP + 5-Phospho-alpha-D-ribose 1-diphosphate (R01049, EC 2.7.6.1). Catalysed by ribose-phosphate pyrophosphokinase: DR_1456.
  1-(5'-Phosphoribosyl)-5-amino-4-imidazolecarboxamide <=> 5-Amino-4-imidazolecarboxyamide. 1-(5'-Phosphoribosyl)-5-amino-4-imidazolecarboxamide + Diphosphate <=> 5-Amino-4-imidazolecarboxyamide + 5-Phospho-alpha-D-ribose 1-diphosphate (R04378, EC 2.4.2.7). Catalysed by adenine phosphoribosyltransferase: DR_0878.
  Adenine => Hypoxanthine. Adenine + H2O <=> Hypoxanthine + Ammonia (R01244, EC 3.5.4.2). Catalysed by adenine deaminase: DR_A0270.
  Hypoxanthine => IMP. IMP + Diphosphate <=> Hypoxanthine + 5-Phospho-alpha-D-ribose 1-diphosphate (R01132, EC 2.4.2.8). Catalysed by hypoxanthine phosphoribosyltransferase: DR_1376.
  Adenine <=> Deoxyadenosine. Deoxyadenosine + Orthophosphate <=> Adenine + 2-Deoxy-D-ribose 1-phosphate (R02557, EC 2.4.2.1). Catalysed by purine-nucleoside phosphorylase: deoD.
  dAMP <=> dADP. ATP + dAMP <=> ADP + dADP (R01547, EC 2.7.4.3). Catalysed by adenylate kinase: DR_2117.
  dAMP <=> Deoxyadenosine. dAMP + H2O <=> Deoxyadenosine + Orthophosphate (R02088, EC 3.1.3.5). Catalysed by 5'-nucleotidase: DR_0505; 5'/3'-nucleotidase: surE; 5'-nucleotidase / UDP-sugar diphosphatase: DR_A0018.
  Deoxyinosine <=> Hypoxanthine. Deoxyinosine + Orthophosphate <=> Hypoxanthine + 2-Deoxy-D-ribose 1-phosphate (R02748, EC 2.4.2.1). Catalysed by purine-nucleoside phosphorylase: deoD.
  AMP <=> Adenine. AMP + Diphosphate <=> Adenine + 5-Phospho-alpha-D-ribose 1-diphosphate (R00190, EC 2.4.2.7). Catalysed by adenine phosphoribosyltransferase: DR_0878.
  Adenosine <=> Adenine. Adenosine + Orthophosphate <=> Adenine + alpha-D-Ribose 1-phosphate (R01561, EC 2.4.2.1). Catalysed by purine-nucleoside phosphorylase: deoD; purine-nucleoside/S-methyl-5'-thioadenosine phosphorylase / adenosine deaminase: DR_1966.
  Xanthine => Xanthosine 5'-phosphate. Xanthosine 5'-phosphate + Diphosphate <=> Xanthine + 5-Phospho-alpha-D-ribose 1-diphosphate (R02142, EC 2.4.2.22, 2.4.2.8). Catalysed by hypoxanthine phosphoribosyltransferase: DR_1376; xanthine phosphoribosyltransferase: DR_1617.
  Xanthosine 5'-phosphate => Xanthosine. Xanthosine 5'-phosphate + H2O <=> Xanthosine + Orthophosphate (R02719, EC 3.1.3.5). Catalysed by 5'-nucleotidase: DR_0505; 5'/3'-nucleotidase: surE; 5'-nucleotidase / UDP-sugar diphosphatase: DR_A0018.
  Xanthosine <=> Xanthine. Xanthosine + Orthophosphate <=> Xanthine + alpha-D-Ribose 1-phosphate (R02297, EC 2.4.2.1). Catalysed by purine-nucleoside phosphorylase: deoD.
  Allantoate => (S)-Ureidoglycine. Allantoate + H2O <=> (S)-Ureidoglycine + Ammonia + CO2 (R02423, EC 3.5.3.9). Catalysed by allantoate deiminase: DR_1154.
  (S)-Ureidoglycine => (S)-Ureidoglycolate. (S)-Ureidoglycine + H2O <=> (S)-Ureidoglycolate + Ammonia (R05554, EC 3.5.3.26). Catalysed by (S)-ureidoglycine aminohydrolase: DR_1152.
  Urea => HCO3- + Ammonia. Urea + 2 H2O <=> HCO3- + 2 Ammonia (R13420, EC 3.5.1.5). Catalysed by urease subunit alpha: ureC (DR_A0318); urease subunit gamma/beta: DR_A0319.
  Guanine => GMP. GMP + Diphosphate <=> Guanine + 5-Phospho-alpha-D-ribose 1-diphosphate (R01229, EC 2.4.2.22, 2.4.2.8). Catalysed by hypoxanthine phosphoribosyltransferase: DR_1376; xanthine phosphoribosyltransferase: DR_1617.
  dGTP => dGMP. dGTP + H2O <=> dGMP + Diphosphate (R01855, EC 3.6.1.-). Catalysed by XTP/dITP diphosphohydrolase: DR_0179.
  dGMP <=> Deoxyguanosine. dGMP + H2O <=> Deoxyguanosine + Orthophosphate (R01968, EC 3.1.3.5). Catalysed by 5'-nucleotidase: DR_0505; 5'/3'-nucleotidase: surE; 5'-nucleotidase / UDP-sugar diphosphatase: DR_A0018.
  dGMP <=> dGDP. ATP + dGMP <=> ADP + dGDP (R02090, EC 2.7.4.8). Catalysed by guanylate kinase: gmk.
  N6-Succino-2-amino-2'-deoxyadenylate => dZMP. N6-Succino-2-amino-2'-deoxyadenylate <=> dZMP + Fumarate (R12851, EC 4.3.2.2). Catalysed by adenylosuccinate lyase: DR_2178.
  dZMP => dZDP. dZMP + ATP <=> dZDP + ADP (R12852, EC 2.7.4.8). Catalysed by guanylate kinase: gmk.
  dZDP => dZTP. dZDP + ATP <=> dZTP + ADP (R12853, EC 2.7.4.6). Catalysed by nucleoside-diphosphate kinase: ndk.
  Deoxyguanosine <=> Guanine. Deoxyguanosine + Orthophosphate <=> Guanine + 2-Deoxy-D-ribose 1-phosphate (R01969, EC 2.4.2.1). Catalysed by purine-nucleoside phosphorylase: deoD.
  dGTP => Deoxyguanosine. dGTP + H2O <=> Deoxyguanosine + Triphosphate (R01856, EC 3.1.5.1). Catalysed by dGTPase: DR_1808, DR_1006.
  GTP => Guanosine 3'-diphosphate 5'-triphosphate. ATP + GTP <=> AMP + Guanosine 3'-diphosphate 5'-triphosphate (R00429, EC 2.7.6.5). Catalysed by GTP diphosphokinase / guanosine-3',5'-bis(diphosphate) 3'-diphosphatase: DR_1838.
  Guanosine 3'-diphosphate 5'-triphosphate <=> Guanosine 3',5'-bis(diphosphate). Guanosine 3'-diphosphate 5'-triphosphate + H2O <=> Guanosine 3',5'-bis(diphosphate) + Orthophosphate (R03409, EC 3.6.1.11, 3.6.1.40). Catalysed by exopolyphosphatase / guanosine-5'-triphosphate,3'-diphosphate pyrophosphatase: DR_A0185.
  Guanosine 3',5'-bis(diphosphate) <=> GDP. Guanosine 3',5'-bis(diphosphate) + H2O <=> GDP + Diphosphate (R00336, EC 3.1.7.2). Catalysed by GTP diphosphokinase / guanosine-3',5'-bis(diphosphate) 3'-diphosphatase: DR_1838.
  IDP <=> ITP. ATP + IDP <=> ADP + ITP (R00722, EC 2.7.4.6). Catalysed by nucleoside-diphosphate kinase: ndk.
  ITP => IMP. ITP + H2O <=> IMP + Diphosphate (R00720, EC 3.6.1.66). Catalysed by XTP/dITP diphosphohydrolase: DR_0179.
  ADP-ribose => D-Ribose 5-phosphate. ADP-ribose + H2O <=> AMP + D-Ribose 5-phosphate (R01054, EC 3.6.1.13, 3.6.1.-). Catalysed by ADP-ribose diphosphatase: DR_1007, DR_2204.
  alpha-D-Ribose 1-phosphate <=> D-Ribose 5-phosphate (R01057, EC 5.4.2.2, 5.4.2.7). Catalysed by phosphoglucomutase: pgm (DR_0303); phosphopentomutase: DR_2135.
  XTP => Xanthosine 5'-phosphate. XTP + H2O <=> Xanthosine 5'-phosphate + Diphosphate (R02720, EC 3.6.1.66). Catalysed by XTP/dITP diphosphohydrolase: DR_0179.
  dIDP <=> dITP. ATP + dIDP <=> ADP + dITP (R03530, EC 2.7.4.6). Catalysed by nucleoside-diphosphate kinase: ndk.
  dITP => 2'-Deoxyinosine 5'-phosphate. dITP + H2O <=> 2'-Deoxyinosine 5'-phosphate + Diphosphate (R03531, EC 3.6.1.66). Catalysed by XTP/dITP diphosphohydrolase: DR_0179.
  2',3'-Cyclic AMP => 3'-AMP. 2',3'-Cyclic AMP + H2O <=> 3'-AMP (R03537, EC 3.1.4.16). Catalysed by 2',3'-cyclic-nucleotide 2'-phosphodiesterase / 3'-nucleotidase: cpdB (DR_1736); 2',3'-cyclic-nucleotide 2'-phosphodiesterase / phosphoenolpyruvate phosphatase: DR_1281.
  3'-AMP => Adenosine. 3'-AMP + H2O <=> Adenosine + Orthophosphate (R01562, EC 3.1.3.6). Catalysed by 2',3'-cyclic-nucleotide 2'-phosphodiesterase / 3'-nucleotidase: cpdB; 5'/3'-nucleotidase: surE.
  2',3'-Cyclic GMP => Guanosine 3'-phosphate. 2',3'-Cyclic GMP + H2O <=> Guanosine 3'-phosphate (R05135, EC 3.1.4.16). Catalysed by 2',3'-cyclic-nucleotide 2'-phosphodiesterase / 3'-nucleotidase: cpdB; 2',3'-cyclic-nucleotide 2'-phosphodiesterase / phosphoenolpyruvate phosphatase: DR_1281.
  Guanosine 3'-phosphate => Guanosine. Guanosine 3'-phosphate + H2O <=> Guanosine + Orthophosphate (R02148, EC 3.1.3.6). Catalysed by 2',3'-cyclic-nucleotide 2'-phosphodiesterase / 3'-nucleotidase: cpdB; 5'/3'-nucleotidase: surE.
  Sulfate => Adenylyl sulfate. ATP + Sulfate <=> Diphosphate + Adenylyl sulfate (R00529, EC 2.7.7.4). Catalysed by sulfate adenylyltransferase: sat (DR_A0016).
  Adenylyl sulfate => 3'-Phosphoadenylyl sulfate. ATP + Adenylyl sulfate <=> ADP + 3'-Phosphoadenylyl sulfate (R00509, EC 2.7.1.25). Catalysed by adenylylsulfate kinase: DR_A0014.

## Compounds on the reference map, across all species
ATP; ADP; CO2; Ammonia; AMP; GDP; Glycine; DNA; GTP; RNA; Glyoxylate; 3'-Phosphoadenylyl sulfate; Adenosine 3',5'-bisphosphate; Sulfate; L-Glutamine; ITP; Urea; IDP; D-Ribose 5-phosphate; 5-Phospho-alpha-D-ribose 1-diphosphate; IMP; dATP; GMP; Adenine; Carbamoyl phosphate; dADP; Oxalate; Adenosine; Adenylyl sulfate; Guanine; Hypoxanthine; dGTP; HCO3-; Inosine; ADP-ribose; Deoxyguanosine; dAMP; dGDP; dGMP; Urate; Xanthine; Guanosine; Allantoate; Deoxyadenosine; 3',5'-Cyclic AMP; (S)-Ureidoglycolate; alpha-D-Ribose 1-phosphate; Xanthosine 5'-phosphate; XTP; Oxalureate; 3',5'-Cyclic GMP; Guanosine 3',5'-bis(diphosphate); P1,P4-Bis(5'-adenosyl)tetraphosphate; P1,P4-Bis(5'-guanosyl) tetraphosphate; dIDP; dITP; 3'-AMP; Oxamate; Xanthosine; (S)-Ureidoglycine; (R)(-)-Allantoin; (S)-Allantoin; 2',3'-Cyclic AMP; N-Formiminoglycine; 5-Phosphoribosylamine; Aminoimidazole ribotide; Adenosine tetraphosphate; Inosine 5'-tetraphosphate; N6-(1,2-Dicarboxyethyl)-AMP; 5'-Phosphoribosylglycinamide; 5-Amino-4-imidazolecarboxyamide; 5'-Phosphoribosyl-N-formylglycinamide; P1,P4-Bis(5'-xanthosyl) tetraphosphate; Guanosine 3'-diphosphate 5'-triphosphate; 2-(Formamido)-N1-(5'-phosphoribosyl)acetamidine; 1-(5'-Phosphoribosyl)-5-amino-4-imidazolecarboxamide; 1-(5'-Phosphoribosyl)-5-formamido-4-imidazolecarboxamide; 1-(5-Phospho-D-ribosyl)-5-amino-4-imidazolecarboxylate; 1-(5'-Phosphoribosyl)-5-amino-4-(N-succinocarboxamide)-imidazole; 5-Aminoimidazole; Deoxyinosine; Urate-3-ribonucleoside; 5-Ureido-4-imidazole carboxylate; 5-Amino-4-imidazole carboxylate; Acetyl adenylate; Guanosine 3'-phosphate; 2',3'-Cyclic GMP; Imidazolone; 2'-Deoxyinosine 5'-phosphate; P1,P3-Bis(5'-adenosyl) triphosphate; 5'-Benzoylphosphoadenosine; 5'-Butyrylphosphoinosine; 5-Hydroxyisourate; 5-Hydroxy-2-oxo-4-ureido-2,5-dihydro-1H-imidazole-5-carboxylate; 5-Carboxyamino-1-(5-phospho-D-ribosyl)imidazole; N6-Succino-2-amino-2'-deoxyadenylate; dZMP; dZDP; dZTP; 8-Hydroxyadenine; 2,8-Dihydroxyadenine

## Modules complete in this genome
  De novo purine biosynthesis, PRPP + glutamine => IMP (M00048)
  Adenine ribonucleotide biosynthesis, IMP => ADP,ATP (M00049)
  Guanine ribonucleotide biosynthesis, IMP => GDP,GTP (M00050)
  Deoxyribonucleotide biosynthesis, ADP/GDP/CDP/UDP => dATP/dGTP/dCTP/dUTP (M00053)
  PRPP biosynthesis, ribose-5P => PRPP (M00005)
  Guanine ribonucleotide degradation, GMP => Urate (M00959)
  Adenine ribonucleotide degradation, AMP => Urate (M00958)

## Related pathways
  Pentose phosphate pathway; Arginine biosynthesis; Alanine, aspartate and glutamate metabolism; Glycine, serine and threonine metabolism; Histidine metabolism; Glyoxylate and dicarboxylate metabolism; Thiamine metabolism; Riboflavin metabolism; Folate biosynthesis
